Propanoate degradation in Alpinimonas psychrophila

Class: Organic acid metabolism. Proteins placed by automatic annotation (unreviewed entries).

Member: aconitate hydratase (EC 4.2.1.3). Genes: FB555_000631 (A0A7W3JSU9)
  citrate = D-threo-isocitrate [RHEA:10336]
Member: methylisocitrate lyase (EC 4.1.3.30). Genes: FB555_000344 (A0A7W3PNJ7)
  (2S,3R)-3-hydroxybutane-1,2,3-tricarboxylate = pyruvate + succinate [RHEA:16809]
Member: 3-isopropylmalate dehydratase (EC 4.2.1.33). Genes: leuC (FB555_001090, A0A7W3PP12)
  (2R,3S)-3-isopropylmalate = (2S)-2-isopropylmalate [RHEA:32287]
